Phosphatidylethanolamine biosynthesis in Mucilaginibacter oryzae

Class: Phospholipid metabolism. Proteins placed by automatic annotation (unreviewed entries).

Sub-pathway: phosphatidylethanolamine from CDP-diacylglycerol
Step 2 of 2: phosphatidylserine decarboxylase (EC 4.1.1.65). Genes: psd (LX99_03739, A0A316HCF8)
  a 1,2-diacyl-sn-glycero-3-phospho-L-serine + H(+) = a 1,2-diacyl-sn-glycero-3-phosphoethanolamine + CO2 [RHEA:20828]
